Pathway: Naphthalene degradation - Paraburkholderia hospita
KEGG pathway phs00626
Organism: Paraburkholderia hospita (Prokaryotes > Bacteria > Betaproteobacteria > Paraburkholderia)
Derived from the reference map by orthology, which does not show that the pathway is active here.
Class: Metabolism > Xenobiotics biodegradation and metabolism

Reactions:
* Naphthalene => cis-1,2-Dihydronaphthalene-1,2-diol. Naphthalene + Oxygen + NADH + H+ <=> cis-1,2-Dihydronaphthalene-1,2-diol + NAD+ (R02968, EC 1.14.12.12). Catalysed by naphthalene 1,2-dioxygenase ferredoxin component: C2L64_35430.
* Salicylate => 2,5-Dihydroxybenzoate. Salicylate + NADH + Oxygen + H+ <=> 2,5-Dihydroxybenzoate + NAD+ + H2O (R07709, EC 1.14.13.172). Catalysed by naphthalene 1,2-dioxygenase ferredoxin component: C2L64_35430.
* Salicylate => 2,5-Dihydroxybenzoate. Salicylate + NADPH + Oxygen + H+ <=> 2,5-Dihydroxybenzoate + NADP+ + H2O (R07710, EC 1.14.13.172). Catalysed by naphthalene 1,2-dioxygenase ferredoxin component: C2L64_35430.
* 1-Methylnaphthalene => cis-1,2-Dihydroxy-1,2-dihydro-8-methylnaphthalene. 1-Methylnaphthalene + Oxygen + NADH + H+ <=> cis-1,2-Dihydroxy-1,2-dihydro-8-methylnaphthalene + NAD+ (R06909, EC 1.14.12.12). Catalysed by naphthalene 1,2-dioxygenase ferredoxin component: C2L64_35430.
* 1-Hydroxymethylnaphthalene => 1-Naphthaldehyde. 1-Hydroxymethylnaphthalene + NAD+ <=> 1-Naphthaldehyde + NADH + H+ (R06917, EC 1.1.1.1). Catalysed by S-(hydroxymethyl)glutathione dehydrogenase / alcohol dehydrogenase: C2L64_02675; alcohol dehydrogenase, propanol-preferring: C2L64_31080, C2L64_40325.
* (2-Naphthyl)methanol => 2-Naphthaldehyde. (2-Naphthyl)methanol + NAD+ <=> 2-Naphthaldehyde + NADH + H+ (R06927, EC 1.1.1.1). Catalysed by S-(hydroxymethyl)glutathione dehydrogenase / alcohol dehydrogenase: C2L64_02675; alcohol dehydrogenase, propanol-preferring: C2L64_31080, C2L64_40325.
* (2-Naphthyl)methanol => cis-1,2-Dihydroxy-1,2-dihydro-7-hydroxymethylnaphthalene. (2-Naphthyl)methanol + Oxygen + NADH + H+ <=> cis-1,2-Dihydroxy-1,2-dihydro-7-hydroxymethylnaphthalene + NAD+ (R06930, EC 1.14.12.12). Catalysed by naphthalene 1,2-dioxygenase ferredoxin component: C2L64_35430.
* 2-Methylnaphthalene => cis-1,2-Dihydroxy-1,2-dihydro-7-methylnaphthalene. 2-Methylnaphthalene + Oxygen + NADH + H+ <=> cis-1,2-Dihydroxy-1,2-dihydro-7-methylnaphthalene + NAD+ (R06937, EC 1.14.12.12). Catalysed by naphthalene 1,2-dioxygenase ferredoxin component: C2L64_35430.
